Carnitine metabolism in Phytopseudomonas straminea

Class: Amine and polyamine metabolism. Proteins placed by automatic annotation (unreviewed entries).

Member: carnitine 3-dehydrogenase (EC 1.1.1.108). Genes: SAMN05216372_11530 (A0A1I1ZM51)
  carnitine + NAD(+) = 3-dehydrocarnitine + NADH + H(+) [RHEA:19265]
